Isoleucine, leucine, valine biosynthesis in Hydrocarboniclastica marina soil36-7

Genome GCF_004851605.1 (Gammaproteobacteria); 10 of 11 orthologous groups present.

- IlvA, Threonine deaminase (COG1171; EC 4.3.1.19): soil367_RS04910 (WP_136547489.1, 327 aa), soil367_RS14025 (WP_136549685.1, 505 aa)
- IlvB, Acetolactate synthase large subunit (COG0028; EC 2.2.1.6): soil367_RS03705 (WP_136547020.1, 573 aa), soil367_RS13165 (WP_136549529.1, 593 aa), soil367_RS15000 (WP_136549861.1, 552 aa)
- IlvH, Acetolactate synthase small subunit (COG0440; EC 2.2.1.6): soil367_RS03710 (WP_136547022.1, 163 aa)
- IlvC, Ketol-acid reductoisomerase (COG0059; EC 1.1.1.86): soil367_RS03715 (WP_281283916.1, 350 aa)
- IlvD, Dihydroxyacid dehydratase (COG0129; EC 4.2.1.9): soil367_RS04015 (WP_136547128.1, 613 aa), soil367_RS05575 (WP_136547732.1, 606 aa), soil367_RS15500 (WP_136549952.1, 558 aa)
- LeuA, Isopropylmalate synthase (COG0119; EC 2.3.3.13): soil367_RS03155 (WP_136546811.1, 534 aa), soil367_RS05255 (WP_136547611.1, 319 aa), soil367_RS07420 (WP_136548395.1, 558 aa)
- LeuC, 3-isopropylmalate dehydratase large subunit (COG0065; EC 4.2.1.33): soil367_RS09805 (WP_136548935.1, 472 aa), soil367_RS16955 (WP_136550212.1, 416 aa)
- LeuD, 3-isopropylmalate dehydratase small subunit (COG0066; EC 4.2.1.33): soil367_RS09800 (WP_136548934.1, 217 aa), soil367_RS16960 (WP_136550213.1, 134 aa)
- IlvE, Branched-chain amino acid aminotransferase (COG0115; EC 2.6.1.42): soil367_RS03115 (WP_136546797.1, 307 aa), soil367_RS06505 (WP_136548056.1, 273 aa)
- AspB, Alanine aminotransferase (COG0436; EC 2.6.1.2): soil367_RS04915 (WP_136547491.1, 408 aa), soil367_RS06755 (WP_136548137.1, 404 aa), soil367_RS07280 (WP_136548343.1, 394 aa), soil367_RS11050 (WP_136549166.1, 398 aa)
Not found in this genome: TyrB (COG1448)
